Organism: Actinomadura graeca 32-07, genome GCF_019175365.1 (Actinomycetota); 2 of 2 orthologous groups of one pathway present.

- AceA, Isocitrate lyase (COG2224; EC 4.1.3.1): AGRA3207_RS39300 (WP_231332429.1, 427 aa)
- AceB, Malate synthase (COG2225; EC 2.3.3.9): AGRA3207_RS17900 (WP_231335817.1, 542 aa), AGRA3207_RS32570 (WP_231330951.1, 535 aa)

Pathway or system: TCA cycle, glyoxylate bypass.
